# Peptidoglycan biosynthesis - Kangiella aquimarina
KEGG pathway kam00550
Organism: Kangiella aquimarina (Prokaryotes > Bacteria > other Gammaproteobacteria > Kangiella)
Projected from a reference pathway through KEGG orthologs, so not all of it need apply to this organism.
Only part of this genome's gene assignments is listed here.
Class: Metabolism > Glycan biosynthesis and metabolism

Reactions:
- UDP-N-acetyl-alpha-D-glucosamine => UDP-N-acetyl-3-(1-carboxyvinyl)-D-glucosamine. Phosphoenolpyruvate + UDP-N-acetyl-alpha-D-glucosamine <=> UDP-N-acetyl-3-(1-carboxyvinyl)-D-glucosamine + Orthophosphate (R00660, EC 2.5.1.7). Catalysed by UDP-N-acetylglucosamine 1-carboxyvinyltransferase: murA (SR900_11345).
- UDP-N-acetyl-3-(1-carboxyvinyl)-D-glucosamine => UDP-N-acetylmuramate. UDP-N-acetylmuramate + NAD+ <=> UDP-N-acetyl-3-(1-carboxyvinyl)-D-glucosamine + NADH + H+ (R03191, EC 1.3.1.98). Catalysed by UDP-N-acetylmuramate dehydrogenase: murB (SR900_12515).
- UDP-N-acetylmuramate => UDP-N-acetylmuramoyl-L-alanine. ATP + UDP-N-acetylmuramate + L-Alanine <=> ADP + Orthophosphate + UDP-N-acetylmuramoyl-L-alanine (R03193, EC 6.3.2.8). Catalysed by UDP-N-acetylmuramate--alanine ligase: murC (SR900_11175).
- UDP-N-acetylmuramoyl-L-alanine => UDP-N-acetylmuramoyl-L-alanyl-D-glutamate. ATP + UDP-N-acetylmuramoyl-L-alanine + D-Glutamate <=> ADP + Orthophosphate + UDP-N-acetylmuramoyl-L-alanyl-D-glutamate (R02783, EC 6.3.2.9). Catalysed by UDP-N-acetylmuramoylalanine--D-glutamate ligase: murD (SR900_11190).
- UDP-N-acetylmuramoyl-L-alanyl-gamma-D-glutamyl-L-lysine + D-Alanyl-D-alanine => UDPMurNAc(oyl-L-Ala-D-gamma-Glu-L-Lys-D-Ala-D-Ala). ATP + UDP-N-acetylmuramoyl-L-alanyl-gamma-D-glutamyl-L-lysine + D-Alanyl-D-alanine <=> ADP + Orthophosphate + UDPMurNAc(oyl-L-Ala-D-gamma-Glu-L-Lys-D-Ala-D-Ala) (R04573, EC 6.3.2.10). Catalysed by UDP-N-acetylmuramoyl-tripeptide--D-alanyl-D-alanine ligase: murF (SR900_11200).
- UDPMurNAc(oyl-L-Ala-D-gamma-Glu-L-Lys-D-Ala-D-Ala) + di-trans,poly-cis-Undecaprenyl phosphate => MurAc(oyl-L-Ala-D-gamma-Glu-L-Lys-D-Ala-D-Ala)-diphospho-undecaprenol. UDPMurNAc(oyl-L-Ala-D-gamma-Glu-L-Lys-D-Ala-D-Ala) + di-trans,poly-cis-Undecaprenyl phosphate <=> UMP + MurAc(oyl-L-Ala-D-gamma-Glu-L-Lys-D-Ala-D-Ala)-diphospho-undecaprenol (R05629, EC 2.7.8.13). Catalysed by phospho-N-acetylmuramoyl-pentapeptide-transferase: mraY (SR900_11195).
- MurAc(oyl-L-Ala-D-gamma-Glu-L-Lys-D-Ala-D-Ala)-diphospho-undecaprenol => Undecaprenyl-diphospho-N-acetylmuramoyl-(N-acetylglucosamine)-L-alanyl-gamma-D-glutamyl-L-lysyl-D-alanyl-D-alanine. MurAc(oyl-L-Ala-D-gamma-Glu-L-Lys-D-Ala-D-Ala)-diphospho-undecaprenol + UDP-N-acetyl-alpha-D-glucosamine <=> Undecaprenyl-diphospho-N-acetylmuramoyl-(N-acetylglucosamine)-L-alanyl-gamma-D-glutamyl-L-lysyl-D-alanyl-D-alanine + UDP (R05662, EC 2.4.1.227). Catalysed by UDP-N-acetylglucosamine--N-acetylmuramyl-(pentapeptide) pyrophosphoryl-undecaprenol N-acetylglucosamine transferase: murG (SR900_11180).
- UDP-N-acetylmuramoyl-L-alanyl-D-glutamate => UDP-N-acetylmuramoyl-L-alanyl-gamma-D-glutamyl-meso-2,6-diaminopimelate. ATP + UDP-N-acetylmuramoyl-L-alanyl-D-glutamate + meso-2,6-Diaminoheptanedioate <=> ADP + Orthophosphate + UDP-N-acetylmuramoyl-L-alanyl-gamma-D-glutamyl-meso-2,6-diaminopimelate (R02788, EC 6.3.2.13). Catalysed by UDP-N-acetylmuramoyl-L-alanyl-D-glutamate--2,6-diaminopimelate ligase: SR900_11205.
- UDP-N-acetylmuramoyl-L-alanyl-gamma-D-glutamyl-meso-2,6-diaminopimelate + D-Alanyl-D-alanine => UDP-N-acetylmuramoyl-L-alanyl-D-glutamyl-6-carboxy-L-lysyl-D-alanyl-D-alanine. ATP + UDP-N-acetylmuramoyl-L-alanyl-gamma-D-glutamyl-meso-2,6-diaminopimelate + D-Alanyl-D-alanine <=> ADP + Orthophosphate + UDP-N-acetylmuramoyl-L-alanyl-D-glutamyl-6-carboxy-L-lysyl-D-alanyl-D-alanine (R04617, EC 6.3.2.10). Catalysed by UDP-N-acetylmuramoyl-tripeptide--D-alanyl-D-alanine ligase: murF.
- UDP-N-acetylmuramoyl-L-alanyl-D-glutamyl-6-carboxy-L-lysyl-D-alanyl-D-alanine + di-trans,poly-cis-Undecaprenyl phosphate => Undecaprenyl-diphospho-N-acetylmuramoyl-L-alanyl-D-glutamyl-meso-2,6-diaminopimeloyl-D-alanyl-D-alanine. UDP-N-acetylmuramoyl-L-alanyl-D-glutamyl-6-carboxy-L-lysyl-D-alanyl-D-alanine + di-trans,poly-cis-Undecaprenyl phosphate <=> UMP + Undecaprenyl-diphospho-N-acetylmuramoyl-L-alanyl-D-glutamyl-meso-2,6-diaminopimeloyl-D-alanyl-D-alanine (R05630, EC 2.7.8.13). Catalysed by phospho-N-acetylmuramoyl-pentapeptide-transferase: mraY.
- Undecaprenyl-diphospho-N-acetylmuramoyl-L-alanyl-D-glutamyl-meso-2,6-diaminopimeloyl-D-alanyl-D-alanine => Undecaprenyl-diphospho-N-acetylmuramoyl-(N-acetylglucosamine)-L-alanyl-D-glutamyl-meso-2,6-diaminopimeloyl-D-alanyl-D-alanine. Undecaprenyl-diphospho-N-acetylmuramoyl-L-alanyl-D-glutamyl-meso-2,6-diaminopimeloyl-D-alanyl-D-alanine + UDP-N-acetyl-alpha-D-glucosamine <=> Undecaprenyl-diphospho-N-acetylmuramoyl-(N-acetylglucosamine)-L-alanyl-D-glutamyl-meso-2,6-diaminopimeloyl-D-alanyl-D-alanine + UDP (R05032, EC 2.4.1.227). Catalysed by UDP-N-acetylglucosamine--N-acetylmuramyl-(pentapeptide) pyrophosphoryl-undecaprenol N-acetylglucosamine transferase: murG.
- UDP-N-acetyl-3-(1-carboxyvinyl)-D-glucosamine => UDP-N-acetylmuramate. UDP-N-acetylmuramate + NADP+ <=> UDP-N-acetyl-3-(1-carboxyvinyl)-D-glucosamine + NADPH + H+ (R03192, EC 1.3.1.98). Catalysed by UDP-N-acetylmuramate dehydrogenase: murB.
- D-Alanine <=> D-Alanyl-D-alanine. ATP + 2 D-Alanine <=> ADP + Orthophosphate + D-Alanyl-D-alanine (R01150, EC 6.3.2.4). Catalysed by D-alanine-D-alanine ligase: SR900_11170.
- trans,trans-Farnesyl diphosphate => di-trans,poly-cis-Undecaprenyl diphosphate. trans,trans-Farnesyl diphosphate + 8 Isopentenyl diphosphate <=> di-trans,poly-cis-Undecaprenyl diphosphate + 8 Diphosphate (R06447, EC 2.5.1.31). Catalysed by undecaprenyl diphosphate synthase: SR900_05330.
- di-trans,poly-cis-Undecaprenyl diphosphate => di-trans,poly-cis-Undecaprenyl phosphate. di-trans,poly-cis-Undecaprenyl diphosphate + H2O <=> di-trans,poly-cis-Undecaprenyl phosphate + Orthophosphate (R05627, EC 3.6.1.27). Catalysed by undecaprenyl-diphosphatase: SR900_04095.

Other genes on the map:
- SR900_11210: peptidoglycan glycosyltransferase FtsI [K03587; EC 3.4.16.4]
- ftsW (SR900_11185): putative lipid II flippase FtsW [K03588; EC 2.4.99.28]
- mrcB (SR900_00215): penicillin-binding protein 1B [K05365; EC 2.4.99.28, 3.4.16.4]
- SR900_03720: penicillin-binding protein 1A [K05366; EC 2.4.99.28, 3.4.16.4]
- mrdA (SR900_00435): penicillin-binding protein 2 [K05515; EC 3.4.16.4]
- rodA (SR900_00430): rod shape-determining protein RodA [K05837; EC 2.4.99.28]
- SR900_00415: D-alanyl-D-alanine carboxypeptidase family protein [K07258; EC 3.4.16.4]
